One subsystem of EMBL GEMs Thermobifida cellulosilytica TB100, a genome-scale metabolic model of Thermobifida cellulosilytica TB100: 4 reactions and 4 genes.
The model file names no subsystems; reactions are grouped by the subsystem or pathway that their identifiers have in BiGG, VMH, KEGG or MetaCyc, so a group may be only a fragment of its pathway.

1. Menaquinone:FAD oxidoreductase
   FADH2 + Menaquinone 8 → FAD + Menaquinol 8  (cytosol)
   Genes: WP_068753240.1 and WP_068753765.1 and WP_083947977.1

2. NADH dehydrogenase
   3 H+ [cytosol] + NADH [cytosol] + Ubiquinone [cytosol] → NAD+ [cytosol] + 2 H+ [extracellular space] + Ubiquinol [cytosol]
   Genes: WP_068753576.1

3. Ferredoxin NADPH linked hydrogenase
   2 H2 + NADP+ + Ferredoxin (oxidized form 4:2) ⇌ 3 H+ + NADPH + Ferredoxin (reduced form 4:2)  (cytosol)

4. NAD:FAD oxidoreductase
   FADH2 + 2 NAD+ + Ferredoxin (reduced form 4:2) ⇌ FAD + 2 NADH + Ferredoxin (oxidized form 4:2)  (cytosol)
   Genes: WP_068753240.1 and WP_083947977.1

Genes: WP_068753240.1, WP_068753765.1, WP_083947977.1, WP_068753576.1

Subsystem: Energy Metabolism